# Carbohydrate metabolism > oligosaccharide metabolism > galactinol-sucrose galactosyltransferase

Organism: Oryza sativa ssp. indica
Source: MapMan bin assignment (PLAZA 5.0)

Genes assigned to this bin (2):
- OsR498G0611702200.01
- OsR498G0816380100.01

Identifier: 3.4.5
Parent bin: Carbohydrate metabolism > oligosaccharide metabolism
